DTTP biosynthesis in Cellvibrio japonicus Ueda107

Class: Pyrimidine metabolism. Proteins placed by automatic annotation (unreviewed entries).

Member: thymidylate synthase (EC 2.1.1.45). Genes: thyA (CJA_0468, B3PIV7)
  dUMP + (6R)-5,10-methylene-5,6,7,8-tetrahydrofolate = 7,8-dihydrofolate + dTMP [RHEA:12104]
